Organism: Paenirhodobacter populi. Proteins placed by automatic annotation (unreviewed entries).

Member: glucose-6-phosphate isomerase (EC 5.3.1.9). Genes: pgi (D2T33_08905, A0A443IXC1)
  alpha-D-glucose 6-phosphate = beta-D-fructose 6-phosphate [RHEA:11816]
Member: triose-phosphate isomerase (EC 5.3.1.1). Genes: tpiA (D2T33_07450, A0A451GCI0)
  D-glyceraldehyde 3-phosphate = dihydroxyacetone phosphate [RHEA:18585]
Member: phosphoenolpyruvate carboxykinase (ATP) (EC 4.1.1.49). Genes: pckA (D2T33_03535, A0A443J1F5)
  oxaloacetate + ATP = phosphoenolpyruvate + ADP + CO2 [RHEA:18617]
Member: pyruvate carboxylase (EC 6.4.1.1). Genes: D2T33_02795 (A0A443J3I8)
  hydrogencarbonate + pyruvate + ATP = oxaloacetate + ADP + phosphate + H(+) [RHEA:20844]

Pathway: gluconeogenesis (carbohydrate biosynthesis) in Paenirhodobacter populi.
